Organism: Sulfuritortus calidifontis J1A, genome GCF_003967275.1 (Betaproteobacteria); 4 of 4 orthologous groups of one pathway present.

- SerA, Phosphoglycerate dehydrogenase (COG0111; EC 1.1.1.95): EL388_RS05835 (WP_126460944.1, 393 aa)
- SerC, Phosphoserine aminotransferase (COG1932; EC 2.6.1.52): EL388_RS05830 (WP_126460941.1, 360 aa)
- SerB, Phosphoserine phosphatase (COG0560; EC 3.1.3.3): EL388_RS09685 (WP_126462971.1, 218 aa)
- GlyA, Glycine/serine hydroxymethyltransferase (COG0112; EC 2.1.2.1): EL388_RS10815 (WP_126463363.1, 417 aa)

Pathway or system: Serine biosynthesis.
